Gut microbiome atlas model msp_0613: Nicotinate and nicotinamide metabolism
Organism: unclassified Catabacter (metagenomic species pangenome msp_0613)
12 reactions.
The model file names no subsystems; reactions are grouped by the subsystem or pathway that their identifiers have in BiGG, VMH, KEGG or MetaCyc, so a group may be only a fragment of its pathway.

1. NAD+ phosphohydrolase, EC 3.6.1.22, 3.6.1.9
   H2O + NAD -> AMP + Nicotinamide ribonucleotide  (cytosol)

2. ATP:nicotinamide-nucleotide adenylyltransferase, EC 2.7.7.1, 2.7.7.18
   ATP + Nicotinamide ribonucleotide <-> NAD + PPi  (cytosol)

3. Nicotinamide-D-ribonucleotide amidohydrolase, EC 3.5.1.42
   H2O + Nicotinamide ribonucleotide -> NH3 + Nicotinate ribonucleotide  (cytosol)

4. Nicotinate D-ribonucleotide:pyrophosphate phosphoribosyltransferase, EC 2.4.2.11
   PPi + Nicotinate ribonucleotide <-> H+ + PRPP + Niacin  (cytosol)

5. Nicotinate-nucleotide:pyrophosphate phosphoribosyltransferase, EC 2.4.2.19
   CO2 + PPi + Nicotinate ribonucleotide <-> 2 H+ + PRPP + Quinolinate  (cytosol)

6. ATP:nicotinamide-nucleotide adenylyltransferase, EC 2.7.7.1, 2.7.7.18
   ATP + Nicotinate ribonucleotide <-> PPi + Deamido-NAD  (cytosol)

7. Deamido-NAD+:L-glutamine amido-ligase (AMP-forming), EC 6.3.5.1
   H2O + ATP + L-Glutamine + Deamido-NAD -> NAD + PPi + AMP + L-Glutamate  (cytosol)

8. Deamino-NAD+ nucleotidohydrolase, EC 3.6.1.9, 3.6.1.22
   H2O + Deamido-NAD -> AMP + Nicotinate ribonucleotide  (cytosol)

9. Nicotinate D-ribonucleotide phosphohydrolase, EC 3.1.3.5
   H2O + Nicotinate ribonucleotide -> Phosphate + H+ + Nicotinate D-ribonucleoside  (cytosol)

10. Nicotinamide ribonucleotide phosphohydrolase, EC 3.1.3.5
   H2O + Nicotinamide ribonucleotide -> Phosphate + H+ + N-Ribosylnicotinamide  (cytosol)

11. N-Ribosylnicotinamide ribohydrolase, EC 3.2.2.1
   H2O + N-Ribosylnicotinamide -> H+ + D-Ribose + Nicotinamide  (cytosol)

12. L-aspartate oxidase, EC 1.4.3.16
   O2 + L-Aspartate -> H2O2 + H+ + Iminoaspartate  (cytosol)